MapMan bin: Solute transport > carrier-mediated transport > MPC pyruvate carrier complex > component MPC2
Species: Solanum lycopersicum
Database: MapMan bin assignment (MapMan store resource 539)
Identifier: 24.2.22.2
Parent bin: Solute transport > carrier-mediated transport > MPC pyruvate carrier complex

Genes assigned to this bin (1):
- LOC101252040 (mitochondrial pyruvate carrier 4)
